L-tryptophan degradation via kynurenine pathway in Saccharothrix variisporea

Class: Amino-acid degradation. Proteins placed by automatic annotation (unreviewed entries).

Sub-pathway: L-kynurenine from L-tryptophan
Step 1 of 2: tryptophan 2,3-dioxygenase (EC 1.13.11.11). Genes: kynA (DFJ66_4524, A0A495XB53)
  L-tryptophan + O2 = N-formyl-L-kynurenine [RHEA:24536]
